Organism: Setaria italica
Source: MapMan bin assignment (PLAZA 5.0)

Class I (3):
Seita.6G226800, Seita.1G243200, Seita.2G269500

Class II (4):
Seita.2G353600, Seita.9G006300, Seita.9G310700, Seita.9G450700

Class III (5):
Seita.5G454000, Seita.3G260900, Seita.4G219800, Seita.1G047800, Seita.1G300700

Class IV (2):
Seita.5G356900, Seita.9G420400

MapMan bin: Vesicle trafficking > post-Golgi trafficking > coat protein recruiting > ARF-GTPase activation
Identifier: 22.3.2.3
Parent bin: Vesicle trafficking > post-Golgi trafficking > coat protein recruiting
Child terms with annotated genes: Vesicle trafficking > post-Golgi trafficking > coat protein recruiting > ARF-GTPase activation > class I ARF-GAP protein (3); Vesicle trafficking > post-Golgi trafficking > coat protein recruiting > ARF-GTPase activation > class II ARF-GAP protein (4); Vesicle trafficking > post-Golgi trafficking > coat protein recruiting > ARF-GTPase activation > class III ARF-GAP protein (5); Vesicle trafficking > post-Golgi trafficking > coat protein recruiting > ARF-GTPase activation > class IV ARF-GAP protein (2)
